Organism: Pseudoblastomonas halimionae. Proteins placed by automatic annotation (unreviewed entries).

Sub-pathway: 1-deoxy-D-xylulose 5-phosphate from D-glyceraldehyde 3-phosphate and pyruvate
Step 1 of 1: 1-deoxy-D-xylulose-5-phosphate synthase (EC 2.2.1.7). Genes: dxs (GRI68_10680, A0A6I4U857)
  D-glyceraldehyde 3-phosphate + pyruvate + H(+) = 1-deoxy-D-xylulose 5-phosphate + CO2 [RHEA:12605]

Pathway: 1-deoxy-D-xylulose 5-phosphate biosynthesis (metabolic intermediate biosynthesis) in Pseudoblastomonas halimionae.
